Organism: Pelodiscus sinensis. Proteins placed by automatic annotation (unreviewed entries).

Sub-pathway: D-glyceraldehyde 3-phosphate and glycerone phosphate from D-glucose
Step 1 of 4: hexokinase (EC 2.7.1.1); glucokinase (EC 2.7.1.2). Genes: ENSPSIG00000014935.1 (K7G9T9), ENSPSIG00000015788.1 (K7GC92)
  D-glucose + ATP = D-glucose 6-phosphate + ADP + H(+) [RHEA:17825]
  a D-hexose + ATP = a D-hexose 6-phosphate + ADP + H(+) [RHEA:22740]
Step 1 of 4: hexokinase (EC 2.7.1.1); glucokinase (EC 2.7.1.2). Genes: ENSPSIG00000007130.1 (K7FIJ7), ENSPSIG00000017517.1 (K7GHR4)
  D-glucose + ATP = D-glucose 6-phosphate + ADP + H(+) [RHEA:17825]
  a D-hexose + ATP = a D-hexose 6-phosphate + ADP + H(+) [RHEA:22740]
  D-fructose + ATP = D-fructose 6-phosphate + ADP + H(+) [RHEA:16125]
Step 2 of 4: glucose-6-phosphate isomerase (EC 5.3.1.9). Genes: pgi (K7FXS1)
  alpha-D-glucose 6-phosphate = beta-D-fructose 6-phosphate [RHEA:11816]
Step 3 of 4: 6-phosphofructokinase (EC 2.7.1.11). Genes: ENSPSIG00000004197.1 (K7F8Z4), ENSPSIG00000008414.1 (K7FNL7), ENSPSIG00000015260.1 (K7GAH3), PFKL (W8E7P7)
  beta-D-fructose 6-phosphate + ATP = beta-D-fructose 1,6-bisphosphate + ADP + H(+) [RHEA:16109]
Step 4 of 4: fructose-bisphosphate aldolase (EC 4.1.2.13). Genes: ENSPSIG00000007375.1 (K7FJ98), ALDOB (K7FNK8), ALDOA (K7GIC4)
  beta-D-fructose 1,6-bisphosphate = D-glyceraldehyde 3-phosphate + dihydroxyacetone phosphate [RHEA:14729]

Sub-pathway: D-glyceraldehyde 3-phosphate from glycerone phosphate
Step 1 of 1: triose-phosphate isomerase (EC 5.3.1.1); methylglyoxal synthase (EC 4.2.3.3). Genes: ENSPSIG00000013373.1 (K7G406)
  D-glyceraldehyde 3-phosphate = dihydroxyacetone phosphate [RHEA:18585]
  dihydroxyacetone phosphate = methylglyoxal + phosphate [RHEA:17937]

Sub-pathway: pyruvate from D-glyceraldehyde 3-phosphate
Step 1 of 5: glyceraldehyde-3-phosphate dehydrogenase (phosphorylating) (EC 1.2.1.12); glyceraldehyde-3-phosphate dehydrogenase (NAD(P)(+)) (phosphorylating) (EC 1.2.1.59). Genes: ENSPSIG00000011371.1 (K7FXF8)
  D-glyceraldehyde 3-phosphate + phosphate + NAD(+) = (2R)-3-phospho-glyceroyl phosphate + NADH + H(+) [RHEA:10300]
Step 1 of 5: glyceraldehyde-3-phosphate dehydrogenase (phosphorylating) (EC 1.2.1.12); glyceraldehyde-3-phosphate dehydrogenase (NAD(P)(+)) (phosphorylating) (EC 1.2.1.59). Genes: ENSPSIG00000016258.1 (K7GDM5)
  D-glyceraldehyde 3-phosphate + phosphate + NAD(+) = (2R)-3-phospho-glyceroyl phosphate + NADH + H(+) [RHEA:10300]
  S-nitroso-L-cysteinyl-[GAPDH] + L-cysteinyl-[protein] = L-cysteinyl-[GAPDH] + S-nitroso-L-cysteinyl-[protein] [RHEA:66684]
Step 2 of 5: phosphoglycerate kinase (EC 2.7.2.3). Genes: ENSPSIG00000009133.1 (K7FQC8)
  (2R)-3-phosphoglycerate + ATP = (2R)-3-phospho-glyceroyl phosphate + ADP [RHEA:14801]
Step 4 of 5: phosphopyruvate hydratase (EC 4.2.1.11). Genes: ENSPSIG00000004188.1 (K7F8U8), ENSPSIG00000009652.1 (K7FRY2)
  (2R)-2-phosphoglycerate = phosphoenolpyruvate + H2O [RHEA:10164]
Step 5 of 5: pyruvate kinase (EC 2.7.1.40). Genes: ENSPSIG00000007932.1 (K7FL59)
  pyruvate + ATP = phosphoenolpyruvate + ADP + H(+) [RHEA:18157]

Not placed at a step:
Other members. Genes: ENSPSIG00000012860.1 (K7G2C9), ENSPSIG00000013484.1 (K7G447)

Pathway: glycolysis (carbohydrate degradation) in Pelodiscus sinensis.
